Pathway: Lipoic acid metabolism - Hymenobacter taeanensis
KEGG pathway hts00785
Organism: Hymenobacter taeanensis (Prokaryotes > Bacteria > Bacteroidota > Hymenobacter)
Genes are placed on KEGG's reference pathway by orthology. The organism may not use every step.
Class: Metabolism > Metabolism of cofactors and vitamins

Pyruvate oxidation, pyruvate => acetyl-CoA (module M00307, complete in this genome):
1) Pyruvate + Thiamin diphosphate => 2-(alpha-Hydroxyethyl)thiamine diphosphate. Pyruvate + Thiamin diphosphate <=> 2-(alpha-Hydroxyethyl)thiamine diphosphate + CO2 (R00014, EC 1.2.4.1). Catalysed by pyruvate dehydrogenase E1 component subunit alpha: pdhA (HMJ29_07635); pyruvate dehydrogenase E1 component subunit beta: HMJ29_15565.
2) 2-(alpha-Hydroxyethyl)thiamine diphosphate + Enzyme N6-(lipoyl)lysine <=> [Dihydrolipoyllysine-residue acetyltransferase] S-acetyldihydrolipoyllysine + Thiamin diphosphate (R03270, EC 1.2.4.1). Catalysed by pyruvate dehydrogenase E1 component subunit alpha: pdhA; pyruvate dehydrogenase E1 component subunit beta: HMJ29_15565.
3) [Dihydrolipoyllysine-residue acetyltransferase] S-acetyldihydrolipoyllysine => Acetyl-CoA + Enzyme N6-(dihydrolipoyl)lysine. Acetyl-CoA + Enzyme N6-(dihydrolipoyl)lysine <=> CoA + [Dihydrolipoyllysine-residue acetyltransferase] S-acetyldihydrolipoyllysine (R02569, EC 2.3.1.12). Catalysed by pyruvate dehydrogenase E2 component (dihydrolipoyllysine-residue acetyltransferase): HMJ29_00500.
- Alternative to steps 1-3: Pyruvate => Acetyl-CoA. Pyruvate + CoA + NAD+ <=> Acetyl-CoA + CO2 + NADH + H+ (R00209, EC 1.2.1.104). Catalysed by pyruvate dehydrogenase E1 component subunit alpha: pdhA; pyruvate dehydrogenase E1 component subunit beta: HMJ29_15565; dihydrolipoyl dehydrogenase: lpdA (HMJ29_05510), lpdA (HMJ29_12690); pyruvate dehydrogenase E2 component (dihydrolipoyllysine-residue acetyltransferase): HMJ29_00500.
4) Enzyme N6-(dihydrolipoyl)lysine <=> Enzyme N6-(lipoyl)lysine. Enzyme N6-(dihydrolipoyl)lysine + NAD+ <=> Enzyme N6-(lipoyl)lysine + NADH + H+ (R07618, EC 1.8.1.4). Catalysed by dihydrolipoyl dehydrogenase: lpdA.

Lipoic acid biosynthesis, plants and bacteria, octanoyl-ACP => dihydrolipoyl-E2/H (module M00881, complete in this genome):
1) Octanoyl-[acp] => [Lipoyl-carrier protein E2]-N6-octanoyl-L-lysine. Octanoyl-[acp] + Lipoyl-carrier protein E2 <=> [Lipoyl-carrier protein E2]-N6-octanoyl-L-lysine + Acyl-carrier protein (R12427, EC 2.3.1.181). Catalysed by lipoyl(octanoyl) transferase: lipB (HMJ29_09000).
2) [Lipoyl-carrier protein E2]-N6-octanoyl-L-lysine => Enzyme N6-(dihydrolipoyl)lysine. [Lipoyl-carrier protein E2]-N6-octanoyl-L-lysine + [Fe-S] cluster scaffold protein carrying a [4Fe-4S]2+ cluster + 2 S-Adenosyl-L-methionine + 2 Reduced [2Fe-2S] ferredoxin + 8 H+ <=> Enzyme N6-(dihydrolipoyl)lysine + [Fe-S] cluster scaffold protein + 2 Hydrogen sulfide + 4 Fe2+ + 2 L-Methionine + 2 5'-Deoxyadenosine + 2 Oxidized [2Fe-2S] ferredoxin (R12423, EC 2.8.1.8). Catalysed by lipoyl synthase: lipA (HMJ29_05625).
3) From the substrate of step 1: Octanoyl-[acp] => [Glycine cleavage system H]-N6-octanoyl-L-lysine. Octanoyl-[acp] + Glycine cleavage system H <=> [Glycine cleavage system H]-N6-octanoyl-L-lysine + Acyl-carrier protein (R12428, EC 2.3.1.181). Catalysed by lipoyl(octanoyl) transferase: lipB.
4) [Glycine cleavage system H]-N6-octanoyl-L-lysine => Dihydrolipoylprotein. [Glycine cleavage system H]-N6-octanoyl-L-lysine + [Fe-S] cluster scaffold protein carrying a [4Fe-4S]2+ cluster + 2 S-Adenosyl-L-methionine + 2 Reduced [2Fe-2S] ferredoxin + 8 H+ <=> Dihydrolipoylprotein + [Fe-S] cluster scaffold protein + 2 Hydrogen sulfide + 4 Fe2+ + 2 L-Methionine + 2 5'-Deoxyadenosine + 2 Oxidized [2Fe-2S] ferredoxin (R12424, EC 2.8.1.8). Catalysed by lipoyl synthase: lipA.

Glycine cleavage system (module M00621, complete in this genome):
1) Glycine + Lipoylprotein <=> [Protein]-S8-aminomethyldihydrolipoyllysine + CO2 (R03425, EC 1.4.4.2). Catalysed by glycine cleavage system P protein (glycine dehydrogenase): gcvP (HMJ29_05605).
2) [Protein]-S8-aminomethyldihydrolipoyllysine + Tetrahydrofolate <=> Dihydrolipoylprotein + 5,10-Methylenetetrahydrofolate + Ammonia (R04125, EC 2.1.2.10). Catalysed by glycine cleavage system T protein (aminomethyltransferase): gcvT (HMJ29_02075).
3) Dihydrolipoylprotein <=> Lipoylprotein. Dihydrolipoylprotein + NAD+ <=> Lipoylprotein + NADH + H+ (R03815, EC 1.8.1.4). Catalysed by dihydrolipoyl dehydrogenase: lpdA.
4) From the substrate of step 2: Glycine + Tetrahydrofolate => Ammonia + 5,10-Methylenetetrahydrofolate. Glycine + Tetrahydrofolate + NAD+ <=> 5,10-Methylenetetrahydrofolate + Ammonia + CO2 + NADH + H+ (R01221, EC 1.4.1.27). Catalysed by glycine cleavage system P protein (glycine dehydrogenase): gcvP; dihydrolipoyl dehydrogenase: lpdA; glycine cleavage system T protein (aminomethyltransferase): gcvT; glycine cleavage system H protein: gcvH (HMJ29_04765).

Further reactions:
- 2-Oxoglutarate + Thiamin diphosphate => 3-Carboxy-1-hydroxypropyl-ThPP. 2-Oxoglutarate + Thiamin diphosphate <=> 3-Carboxy-1-hydroxypropyl-ThPP + CO2 (R00621, EC 1.2.4.2). Catalysed by 2-oxoglutarate dehydrogenase E1 component: HMJ29_05540.
- 3-Carboxy-1-hydroxypropyl-ThPP + Enzyme N6-(lipoyl)lysine <=> [Dihydrolipoyllysine-residue succinyltransferase] S-succinyldihydrolipoyllysine + Thiamin diphosphate (R03316, EC 1.2.4.2). Catalysed by 2-oxoglutarate dehydrogenase E1 component: HMJ29_05540.
- Links Thiamin diphosphate + 3-Methyl-2-oxobutanoic acid and 2-Methyl-1-hydroxypropyl-ThPP. 3-Methyl-2-oxobutanoic acid + Thiamin diphosphate <=> 2-Methyl-1-hydroxypropyl-ThPP + CO2 (R07599, EC 1.2.4.4). Catalysed by 2-oxoisovalerate dehydrogenase E1 component: HMJ29_05655, HMJ29_17860.
- Links 2-Methyl-1-hydroxypropyl-ThPP + Enzyme N6-(lipoyl)lysine and Thiamin diphosphate + [Dihydrolipoyllysine-residue (2-methylpropanoyl)transferase] S-(2-methylpropanoyl)dihydrolipoyllysine. 2-Methyl-1-hydroxypropyl-ThPP + Enzyme N6-(lipoyl)lysine <=> [Dihydrolipoyllysine-residue (2-methylpropanoyl)transferase] S-(2-methylpropanoyl)dihydrolipoyllysine + Thiamin diphosphate (R07600, EC 1.2.4.4). Catalysed by 2-oxoisovalerate dehydrogenase E1 component: HMJ29_05655, HMJ29_17860.
- Links Thiamin diphosphate + 4-Methyl-2-oxopentanoate and 3-Methyl-1-hydroxybutyl-ThPP. 4-Methyl-2-oxopentanoate + Thiamin diphosphate <=> 3-Methyl-1-hydroxybutyl-ThPP + CO2 (R07601, EC 1.2.4.4). Catalysed by 2-oxoisovalerate dehydrogenase E1 component: HMJ29_05655, HMJ29_17860.
- Links 3-Methyl-1-hydroxybutyl-ThPP + Enzyme N6-(lipoyl)lysine and Thiamin diphosphate + [Dihydrolipoyllysine-residue (2-methylpropanoyl)transferase] S-(3-methylbutanoyl)dihydrolipoyllysine. 3-Methyl-1-hydroxybutyl-ThPP + Enzyme N6-(lipoyl)lysine <=> [Dihydrolipoyllysine-residue (2-methylpropanoyl)transferase] S-(3-methylbutanoyl)dihydrolipoyllysine + Thiamin diphosphate (R07602, EC 1.2.4.4). Catalysed by 2-oxoisovalerate dehydrogenase E1 component: HMJ29_05655, HMJ29_17860.
- Links Thiamin diphosphate + (S)-3-Methyl-2-oxopentanoic acid and 2-Methyl-1-hydroxybutyl-ThPP. (S)-3-Methyl-2-oxopentanoic acid + Thiamin diphosphate <=> 2-Methyl-1-hydroxybutyl-ThPP + CO2 (R07603, EC 1.2.4.4). Catalysed by 2-oxoisovalerate dehydrogenase E1 component: HMJ29_05655, HMJ29_17860.
- Links 2-Methyl-1-hydroxybutyl-ThPP + Enzyme N6-(lipoyl)lysine and Thiamin diphosphate + [Dihydrolipoyllysine-residue (2-methylpropanoyl)transferase] S-(2-methylbutanoyl)dihydrolipoyllysine. 2-Methyl-1-hydroxybutyl-ThPP + Enzyme N6-(lipoyl)lysine <=> [Dihydrolipoyllysine-residue (2-methylpropanoyl)transferase] S-(2-methylbutanoyl)dihydrolipoyllysine + Thiamin diphosphate (R07604, EC 1.2.4.4). Catalysed by 2-oxoisovalerate dehydrogenase E1 component: HMJ29_05655, HMJ29_17860.
- [Dihydrolipoyllysine-residue succinyltransferase] S-glutaryldihydrolipoyllysine => Enzyme N6-(dihydrolipoyl)lysine + Glutaryl-CoA. Glutaryl-CoA + Enzyme N6-(dihydrolipoyl)lysine <=> CoA + [Dihydrolipoyllysine-residue succinyltransferase] S-glutaryldihydrolipoyllysine (R02571, EC 2.3.1.61). Catalysed by 2-oxoglutarate dehydrogenase E2 component (dihydrolipoamide succinyltransferase): odhB (HMJ29_05535), HMJ29_16520.
- [Dihydrolipoyllysine-residue succinyltransferase] S-succinyldihydrolipoyllysine => Succinyl-CoA + Enzyme N6-(dihydrolipoyl)lysine. Succinyl-CoA + Enzyme N6-(dihydrolipoyl)lysine <=> CoA + [Dihydrolipoyllysine-residue succinyltransferase] S-succinyldihydrolipoyllysine (R02570, EC 2.3.1.61). Catalysed by 2-oxoglutarate dehydrogenase E2 component (dihydrolipoamide succinyltransferase): odhB, HMJ29_16520.

Modules complete in this genome:
- Glycine cleavage system (M00621)
- Pyruvate oxidation, pyruvate => acetyl-CoA (M00307)
- Lipoic acid biosynthesis, plants and bacteria, octanoyl-ACP => dihydrolipoyl-E2/H (M00881)
